Phosphatidylethanolamine biosynthesis in Clostridium pasteurianum DSM 525 = ATCC 6013

Class: Phospholipid metabolism. Proteins placed by automatic annotation (unreviewed entries).

Sub-pathway: phosphatidylethanolamine from CDP-diacylglycerol
Step 2 of 2: phosphatidylserine decarboxylase (EC 4.1.1.65). Genes: psd (CLPA_c00290, A0A0H3IXH2)
  a 1,2-diacyl-sn-glycero-3-phospho-L-serine + H(+) = a 1,2-diacyl-sn-glycero-3-phosphoethanolamine + CO2 [RHEA:20828]
